Organism: Zostera marina. Proteins placed by automatic annotation (unreviewed entries).

Sub-pathway: (S)-tetrahydrodipicolinate from L-aspartate
Step 1 of 4: aspartate kinase (EC 2.7.2.4). Genes: ZOSMA_11G00180 (A0A0K9Q399)
  L-aspartate + ATP = 4-phospho-L-aspartate + ADP [RHEA:23776]
Step 1 of 4: aspartate kinase (EC 2.7.2.4); homoserine dehydrogenase (EC 1.1.1.3). Genes: ZOSMA_19G01310 (A0A0K9PQP2)
  L-aspartate + ATP = 4-phospho-L-aspartate + ADP [RHEA:23776]
  L-homoserine + NAD(+) = L-aspartate 4-semialdehyde + NADH + H(+) [RHEA:15757]
  L-homoserine + NADP(+) = L-aspartate 4-semialdehyde + NADPH + H(+) [RHEA:15761]
Step 2 of 4: aspartate-semialdehyde dehydrogenase (EC 1.2.1.11). Genes: ZOSMA_66G00110 (A0A0K9NS48)
  L-aspartate 4-semialdehyde + phosphate + NADP(+) = 4-phospho-L-aspartate + NADPH + H(+) [RHEA:24284]
Step 3 of 4: 4-hydroxy-tetrahydrodipicolinate synthase (EC 4.3.3.7). Genes: ZOSMA_67G00570 (A0A0K9NS11)
  L-aspartate 4-semialdehyde + pyruvate = (2S,4S)-4-hydroxy-2,3,4,5-tetrahydrodipicolinate + H2O + H(+) [RHEA:34171]

Sub-pathway: DL-2,6-diaminopimelate from LL-2,6-diaminopimelate
Step 1 of 1: diaminopimelate epimerase (EC 5.1.1.7). Genes: ZOSMA_42G00050 (A0A0K9P444)
  (2S,6S)-2,6-diaminopimelate = meso-2,6-diaminopimelate [RHEA:15393]

Pathway: L-lysine biosynthesis via DAP pathway (amino-acid biosynthesis) in Zostera marina.
